L-histidine biosynthesis in Sphingobacterium alimentarium

Class: Amino-acid biosynthesis. Proteins placed by automatic annotation (unreviewed entries).

Sub-pathway: L-histidine from 5-phospho-alpha-D-ribose 1-diphosphate
Step 1 of 9: ATP phosphoribosyltransferase (EC 2.4.2.17). Genes: hisG (EDC17_104417, A0A4R3VRB8)
  1-(5-phospho-beta-D-ribosyl)-ATP + diphosphate = 5-phospho-alpha-D-ribose 1-diphosphate + ATP [RHEA:18473]
Step 3 of 9: phosphoribosyl-AMP cyclohydrolase (EC 3.5.4.19); phosphoribosyl-ATP diphosphatase (EC 3.6.1.31). Genes: hisI (EDC17_101536, A0A4R3W0D3)
  1-(5-phospho-beta-D-ribosyl)-5'-AMP + H2O = 1-(5-phospho-beta-D-ribosyl)-5-[(5-phospho-beta-D-ribosylamino)methylideneamino]imidazole-4-carboxamide [RHEA:20049]
  1-(5-phospho-beta-D-ribosyl)-ATP + H2O = 1-(5-phospho-beta-D-ribosyl)-5'-AMP + diphosphate + H(+) [RHEA:22828]
Step 4 of 9: 1-(5-phosphoribosyl)-5-[(5-phosphoribosylamino)methylideneamino]imidazole-4-carboxamide isomerase (EC 5.3.1.16). Genes: hisA (EDC17_101534, A0A4R3VX92)
  1-(5-phospho-beta-D-ribosyl)-5-[(5-phospho-beta-D-ribosylamino)methylideneamino]imidazole-4-carboxamide = 5-[(5-phospho-1-deoxy-D-ribulos-1-ylimino)methylamino]-1-(5-phospho-beta-D-ribosyl)imidazole-4-carboxamide [RHEA:15469]
Step 5 of 9: imidazole glycerol-phosphate synthase (EC 4.3.2.10). Genes: EDC17_103228 (A0A4R3VUF9), hisF (EDC17_101535, A0A4R3VZD7)
  5-[(5-phospho-1-deoxy-D-ribulos-1-ylimino)methylamino]-1-(5-phospho-beta-D-ribosyl)imidazole-4-carboxamide + L-glutamine = D-erythro-1-(imidazol-4-yl)glycerol 3-phosphate + 5-amino-1-(5-phospho-beta-D-ribosyl)imidazole-4-carboxamide + L-glutamate + H(+) [RHEA:24793]
Step 5 of 9: imidazole glycerol-phosphate synthase (EC 4.3.2.10); glutaminase (EC 3.5.1.2). Genes: hisH (EDC17_101533, A0A4R3VY81), hisH (EDC17_103227, A0A4V2VU30)
  5-[(5-phospho-1-deoxy-D-ribulos-1-ylimino)methylamino]-1-(5-phospho-beta-D-ribosyl)imidazole-4-carboxamide + L-glutamine = D-erythro-1-(imidazol-4-yl)glycerol 3-phosphate + 5-amino-1-(5-phospho-beta-D-ribosyl)imidazole-4-carboxamide + L-glutamate + H(+) [RHEA:24793]
  L-glutamine + H2O = L-glutamate + NH4(+) [RHEA:15889]
Step 6 of 9: imidazoleglycerol-phosphate dehydratase (EC 4.2.1.19); histidinol-phosphatase (EC 3.1.3.15). Genes: hisB (EDC17_101532, A0A4R3VWM1)
  D-erythro-1-(imidazol-4-yl)glycerol 3-phosphate = 3-(imidazol-4-yl)-2-oxopropyl phosphate + H2O [RHEA:11040]
  L-histidinol phosphate + H2O = L-histidinol + phosphate [RHEA:14465]
Step 7 of 9: histidinol-phosphate transaminase (EC 2.6.1.9). Genes: hisC (EDC17_101531, A0A4V2VUA4)
  L-histidinol phosphate + 2-oxoglutarate = 3-(imidazol-4-yl)-2-oxopropyl phosphate + L-glutamate [RHEA:23744]
Step 9 of 9: histidinol dehydrogenase (EC 1.1.1.23). Genes: hisD (EDC17_104416, A0A4V2VTQ8)
  L-histidinol + 2 NAD(+) + H2O = L-histidine + 2 NADH + 3 H(+) [RHEA:20641]
